Organism: Alloyangia pacifica. Proteins placed by automatic annotation (unreviewed entries).

Other members. Genes: acpP (SAMN04488050_1262, A0A1I6WMA6)

Pathway: KDO(2)-lipid A biosynthesis (glycolipid biosynthesis) in Alloyangia pacifica.
